Organism: Acidiphilium rubrum. Proteins placed by automatic annotation (unreviewed entries).

Sub-pathway: XMP from IMP
Step 1 of 1: IMP dehydrogenase (EC 1.1.1.205). Genes: guaB (SAMN05421828_11760, A0A8G2CM58)
  IMP + NAD(+) + H2O = XMP + NADH + H(+) [RHEA:11708]

Pathway: XMP biosynthesis via de novo pathway (purine metabolism) in Acidiphilium rubrum.
